Ribosome 50S subunit in Rhodobacter capsulatus SB 1003

Genome GCF_000021865.1 (Alphaproteobacteria); 31 of 33 orthologous groups present.

- RplA, Ribosomal protein L1 (COG0081): RCAP_RS01485 (WP_013066035.1, 232 aa)
- RplB, Ribosomal protein L2 (COG0090): RCAP_RS01555 (WP_013066047.1, 278 aa)
- RplC, Ribosomal protein L3 (COG0087): RCAP_RS01540 (WP_013066044.1, 238 aa)
- RplD, Ribosomal protein L4 (COG0088): RCAP_RS01545 (WP_013066045.1, 206 aa)
- RplE, Ribosomal protein L5 (COG0094): RCAP_RS01605 (WP_013066057.1, 185 aa)
- RplF, Ribosomal protein L6P/L9E (COG0097): RCAP_RS01620 (WP_013066060.1, 177 aa)
- RplI, Ribosomal protein L9 (COG0359): RCAP_RS09985 (WP_013067732.1, 190 aa)
- RplJ, Ribosomal protein L10 (COG0244): RCAP_RS01490 (WP_013066036.1, 171 aa)
- RplK, Ribosomal protein L11 (COG0080): RCAP_RS01480 (WP_013066034.1, 150 aa)
- RplL, Ribosomal protein L7/L12 (COG0222): RCAP_RS01495 (WP_013066037.1, 124 aa)
- RplM, Ribosomal protein L13 (COG0102): RCAP_RS04320 (WP_013066607.1, 154 aa)
- RplO, Ribosomal protein L15 (COG0200): RCAP_RS01645 (WP_013066066.1, 156 aa)
- RplP, Ribosomal protein L16/L10AE (COG0197): RCAP_RS01575 (WP_013066051.1, 137 aa)
- RplQ, Ribosomal protein L17 (COG0203): RCAP_RS01675 (WP_013066072.1, 139 aa)
- RplR, Ribosomal protein L18 (COG0256): RCAP_RS01625 (WP_013066061.1, 119 aa)
- RplS, Ribosomal protein L19 (COG0335): RCAP_RS01850 (WP_013066107.1, 124 aa)
- RplT, Ribosomal protein L20 (COG0292): RCAP_RS15585 (WP_013068851.1, 121 aa)
- RplU, Ribosomal protein L21 (COG0261): RCAP_RS11375 (WP_013068009.1, 148 aa)
- RplV, Ribosomal protein L22 (COG0091): RCAP_RS01565 (WP_013066049.1, 126 aa)
- RplW, Ribosomal protein L23 (COG0089): RCAP_RS01550 (WP_013066046.1, 98 aa)
- RplX, Ribosomal protein L24 (COG0198): RCAP_RS01600 (WP_013066056.1, 102 aa)
- RplY, Ribosomal protein L25 (general stress protein Ctc) (COG1825): RCAP_RS15070 (WP_013068747.1, 199 aa)
- RpmA, Ribosomal protein L27 (COG0211): RCAP_RS01505 (WP_013066039.1, 1412 aa), RCAP_RS11370 (WP_013068008.1, 89 aa)
- RpmB, Ribosomal protein L28 (COG0227): RCAP_RS15460 (WP_013068826.1, 95 aa)
- RpmC, Ribosomal protein L29 (COG0255): RCAP_RS01585 (WP_013066053.1, 66 aa)
- RpmD, Ribosomal protein L30/L7E (COG1841): RCAP_RS01635 (WP_013066063.1, 63 aa)
- RpmE, Ribosomal protein L31 (COG0254): RCAP_RS01845 (WP_013066106.1, 73 aa)
- RpmF, Ribosomal protein L32 (COG0333): RCAP_RS09485 (WP_013067633.1, 68 aa)
- RpmH, Ribosomal protein L34 (COG0230): RCAP_RS01790 (WP_013066095.1, 44 aa)
- RpmI, Ribosomal protein L35 (COG0291): RCAP_RS15590 (WP_013068852.1, 66 aa)
- RpmJ, Ribosomal protein L36 (COG0257): RCAP_RS16865 (WP_013069105.1, 41 aa)
Not found in this genome: RplN (COG0093), RpmG (COG0267)
